L-alanine degradation via dehydrogenase pathway in Arthrobacter psychrochitiniphilus

Class: Amino-acid degradation. Proteins placed by automatic annotation (unreviewed entries).

Sub-pathway: NH(3) and pyruvate from L-alanine
Step 1 of 1: alanine dehydrogenase (EC 1.4.1.1). Genes: ald (CVS29_05295, A0A2V3DUV9)
  L-alanine + NAD(+) + H2O = pyruvate + NH4(+) + NADH + H(+) [RHEA:18405]
